Organism: Phaeocystidibacter marisrubri. Proteins placed by automatic annotation (unreviewed entries).

Sub-pathway: L-serine from 3-phospho-D-glycerate
Step 2 of 3: phosphoserine transaminase (EC 2.6.1.52). Genes: serC (F8C82_01080, A0A6L3ZG51)
  O-phospho-L-serine + 2-oxoglutarate = 3-phosphooxypyruvate + L-glutamate [RHEA:14329]
  4-(phosphooxy)-L-threonine + 2-oxoglutarate = (R)-3-hydroxy-2-oxo-4-phosphooxybutanoate + L-glutamate [RHEA:16573]

Pathway: L-serine biosynthesis (amino-acid biosynthesis) in Phaeocystidibacter marisrubri.
